Organism: Allosaccharopolyspora coralli. Proteins placed by automatic annotation (unreviewed entries).

Member: apolipoprotein N-acyltransferase (EC 2.3.1.269). Genes: lnt (GIY23_10915, A0A5Q3QEN2), lnt (GIY23_10065, A0A5Q3QL96)
  N-terminal S-1,2-diacyl-sn-glyceryl-L-cysteinyl-[lipoprotein] + a glycerophospholipid = N-acyl-S-1,2-diacyl-sn-glyceryl-L-cysteinyl-[lipoprotein] + a 2-acyl-sn-glycero-3-phospholipid + H(+) [RHEA:48228]

Pathway: lipoprotein biosynthesis (N-acyl transfer) (protein modification) in Allosaccharopolyspora coralli.
